Organism: Algoriphagus locisalis. Proteins placed by automatic annotation (unreviewed entries).

Member: alpha,alpha-trehalose-phosphate synthase (UDP-forming) (EC 2.4.1.15). Genes: SAMN04489724_1588 (A0A1I7A064)
  D-glucose 6-phosphate + UDP-alpha-D-glucose = alpha,alpha-trehalose 6-phosphate + UDP + H(+) [RHEA:18889]

Pathway: trehalose biosynthesis (glycan biosynthesis) in Algoriphagus locisalis.
